Organism: Solanum tuberosum
Source: MapMan bin assignment (Mercator4 v7, UniTato)

Genes assigned to this bin (17):
Soltu.DM.08G026130 Soltu.DM.11G007780 Soltu.DM.12G004660 Soltu.DM.08G001320 Soltu.DM.03G016030 Soltu.DM.02G022280 Soltu.DM.01G033400 Soltu.DM.01G032020 Soltu.DM.02G004930 Soltu.DM.06G017660 Soltu.DM.09G004350 Soltu.DM.08G000380 Soltu.DM.08G004400 Soltu.DM.06G012730 Soltu.DM.02G022240 Soltu.DM.08G027680 Soltu.DM.08G022870

MapMan bin: RNA biosynthesis > DNA-binding transcriptional regulation > beta-sheet DNA-binding domain > AHL family > clade-B transcription factor
Identifier: 14.5.8.1.2
Parent bin: RNA biosynthesis > DNA-binding transcriptional regulation > beta-sheet DNA-binding domain > AHL family
